Purine salvage in Desulfurococcaceae archaeon MEX13E-LK6-19

Genome GCA_029637525.1 (Crenarchaeota); 3 of 5 orthologous groups present.

- XapA, Purine nucleoside phosphorylase (COG0005; EC 2.4.2.1): J4526_00435 (WFO75409.1, 273 aa)
- Apt, Adenine/guanine phosphoribosyltransferases (COG0503; EC 2.4.2.7): J4526_02615 (WFO75774.1, 269 aa), J4526_07715 (WFO74949.1, 242 aa)
- Hpt1, Hypoxanthine phosphoribosyltransferase (COG2236; EC  2.4.2.8;EC 2.4.2.22): J4526_00430 (WFO75408.1, 229 aa), J4526_07110 (WFO74836.1, 189 aa)
Not found in this genome: DeoD (COG0813), HptA (COG0634)
